MapMan bin: Photosynthesis > photophosphorylation > photosystem II > photosynthetic acclimation > regulatory phosphorylation > phosphatase (PBCP)
Species: Anthoceros agrestis
Database: MapMan bin assignment (PLAZA 5.0)
Identifier: 1.1.1.5.1.4
Parent bin: Photosynthesis > photophosphorylation > photosystem II > photosynthetic acclimation > regulatory phosphorylation

Genes assigned to this bin (1):
- AagrBONN_evm.TU.Sc2ySwM_362.517
